Cytokinins-O-glucoside biosynthesis

Organism: Asparagus officinalis
Source: Plant Reactome R-AOF-1119473; GO: cytokinin biosynthetic process (GO:0009691)

Inferred computationally, by protein orthology, from the curated rice pathway; names of forms and residue numbers follow that pathway's proteins.

Part of: Hormone signaling, transport, and metabolism

Steps (the source gives no order):

Step 1: trans-zeatin+UDP-D-glucose->trans-zeatin-O-glucoside+UDP
Inputs: trans-zeatin + UDP-Glc
Outputs: trans-zeatin-O-glucoside + UDP
Location: cytosol
Enzyme or catalyst: Trans-zeatin O-beta-D-glucosyltransferase, trans-zeatin O-beta-D-glucosyltransferase activity (EC 2.4.1.203)
Where:
  UDP-Glc = UDP-alpha-D-glucose(2-)
  Trans-zeatin O-beta-D-glucosyltransferase = any of Homologues of cytokinin-O-glucosyltransferase 2 (LOC_OS02G36840.1), LOC109833979, Homologues of cytokinin-O-glucosyltransferase 2 (LOC_OS08G31200.1), LOC109826695
  Homologues of cytokinin-O-glucosyltransferase 2 (LOC_OS02G36840.1) = any of LOC109833979, A4U43_C03F18380
  Homologues of cytokinin-O-glucosyltransferase 2 (LOC_OS08G31200.1) = any of LOC109833978, A4U43_C03F18380, LOC109833979

Step 2: dihydrozeatin+UDP-D-glucose->dihydrozeatin-O-glucoside+UDP
Inputs: dihydrozeatin + UDP-Glc
Outputs: dihydrozeatin-O-glucoside + UDP
Location: cytosol
Enzyme or catalyst: Trans-zeatin O-beta-D-glucosyltransferase, glycosyltransferase activity (EC 2.4)

Step 3: cis-zeatin+UDP-D-glucose->cis-zeatin-O-glucoside+UDP
Inputs: cis-zeatin + UDP-Glc
Outputs: cis-zeatin-O-glucoside + UDP
Location: cytosol
Enzyme or catalyst: Trans-zeatin O-beta-D-glucosyltransferase, cis-zeatin O-beta-D-glucosyltransferase activity (EC 2.4.1.215)

Step 4: dihydrozeatin-9-N-glucoside+UDP-D-glucose->dihydrozeatin-9-N-glucoside-O-glucoside+UDP
Inputs: dihydrozeatin-9-N-glucoside + UDP-Glc
Outputs: dihydrozeatin-9-N-glucoside-O-glucoside + UDP
Location: cytosol
Enzyme or catalyst: Trans-zeatin O-beta-D-glucosyltransferase, glycosyltransferase activity (EC 2.4)
Where:
  dihydrozeatin-9-N-glucoside = 9-(alpha-D-glucosyl)dihydrozeatin

Participating genes (4): A4U43_C03F18380, LOC109826695, LOC109833978, LOC109833979